A KEGG organism pathway
Organism: Jiella pelagia (Prokaryotes > Bacteria > Alphaproteobacteria > Jiella)
Genes are placed on KEGG's reference pathway by orthology. The organism may not use every step.
Only part of this genome's gene assignments is listed here.

Genes:
  flgC (OH818_04645): flagellar basal-body rod protein FlgC [K02388]
  flgD (OH818_18670): flagellar basal-body rod modification protein FlgD [K02389]
  OH818_18630: flagellar hook protein FlgE [K02390]
  flgG (OH818_04635): flagellar basal-body rod protein FlgG [K02392]
  flgH (OH818_04615): flagellar L-ring protein FlgH [K02393]
  flgI (OH818_04625): flagellar P-ring protein FlgI [K02394]
  flgK (OH818_18635): flagellar hook-associated protein 1 [K02396]
  OH818_04585: flagellin [K02406]
  OH818_04590: flagellin [K02406]
  fliI (OH818_04695): flagellum-specific ATP synthase [K02412; EC 7.4.2.8]
  fliN (OH818_04670): flagellar motor switch protein FliN [K02417]
  fliP (OH818_04605): flagellar biosynthesis protein FliP [K02419]
  fliQ (OH818_18675): flagellar biosynthesis protein FliQ [K02420]
  motA (OH818_04685): chemotaxis protein MotA [K02556]
  rpoD (OH818_26155): RNA polymerase primary sigma factor [K03086]
  OH818_18605: hypothetical protein [K10564]

This pathway is Flagellar assembly - Jiella pelagia.
KEGG pathway jie02040
Class: Cellular Processes > Cell motility
